Organism: Mus musculus (translated from human by orthology)

Regulation collected from pathway and interaction resources:
- Ar (Androgen receptor) activates [this gene product] [SPIKE, Wang; PMID 10485450]
- Signalling regulators without a cited paper, each activates [this gene product]: Kdm3a, Pou2f1 [Wang]
- Ar (Androgen receptor) induces transcription of [this gene product] [DoRothEA-A, DoRothEA-reviews, ExTRI, HTRIdb, IntAct, ReMap, SIGNOR, TRRUST, DoRothEA confidence A; PMID 19176386, 20308527, 20610535, 20623637, 21761340, 23192983, 24505269]
- Erg (Transcriptional regulator ERG) induces transcription of [this gene product] [GEREDB, IntAct, Pavlidis2021, TRRUST, DoRothEA confidence A; PMID 20563261, 23913826, 24418414]
- Nkx3-1 (Homeobox protein Nkx-3.1) induces transcription of [this gene product] [TRRUST, DoRothEA confidence D; PMID 24418414]
- Binding partners, no direction known: Ace2 [BioGRID, HINT; PMID 35240221, 21068237]; BC016579 [HuRI, IntAct; PMID 32296183]; Plp2 [HuRI, IntAct; PMID 32296183]; Scd2 [HuRI, IntAct; PMID 32296183]; Scd3 [HuRI, IntAct; PMID 32296183]; Stx7 [HuRI, IntAct; PMID 32296183]; [this gene product] [HINT, HPRD; PMID 36949045, 38641728, 11245484]

Target: Tmprss2
Identifier: Q9JIQ8
Protein name: Transmembrane protease serine 2